# Butanoate metabolism - Citrobacter telavivensis
KEGG pathway ctel00650
Organism: Citrobacter telavivensis (Prokaryotes > Bacteria > Enterobacteria > Citrobacter)
Genes are placed on KEGG's reference pathway by orthology. The organism may not use every step.
Class: Metabolism > Carbohydrate metabolism

## GABA (gamma-Aminobutyrate) shunt (module M00027, partly present)
Step 1: L-Glutamate => 4-Aminobutanoate. Reaction R00261. No gene is listed for this step.
Step 2: 4-Aminobutanoate <=> Succinate semialdehyde. 4-Aminobutanoate + 2-Oxoglutarate <=> Succinate semialdehyde + L-Glutamate (R01648, EC 2.6.1.19). Catalysed by 4-aminobutyrate aminotransferase: GBC03_02935; 4-aminobutyrate aminotransferase / (S)-3-amino-2-methylpropionate transaminase / 5-aminovalerate transaminase: gabT (GBC03_10265).
Step 3: Succinate semialdehyde => Succinate. Succinate semialdehyde + NAD+ + H2O <=> Succinate + NADH + H+ (R00713, EC 1.2.1.16, 1.2.1.24). Catalysed by succinate-semialdehyde dehydrogenase / glutarate-semialdehyde dehydrogenase: gabD (GBC03_10270), GBC03_28395; succinate-semialdehyde dehydrogenase: GBC03_17650. Alternatively: Succinate semialdehyde + NADP+ + H2O <=> Succinate + NADPH + H+ (R00714, EC 1.2.1.16, 1.2.1.79). Catalysed by succinate-semialdehyde dehydrogenase / glutarate-semialdehyde dehydrogenase: gabD, GBC03_28395; succinate-semialdehyde dehydrogenase: GBC03_17650.

## Further reactions
  Acetyl-CoA <=> Acetoacetyl-CoA. 2 Acetyl-CoA <=> CoA + Acetoacetyl-CoA (R00238, EC 2.3.1.9). Catalysed by acetyl-CoA C-acetyltransferase: GBC03_02750, GBC03_09370, GBC03_13195.
  (S)-3-Hydroxy-3-methylglutaryl-CoA => Acetoacetate + Acetyl-CoA. (S)-3-Hydroxy-3-methylglutaryl-CoA <=> Acetyl-CoA + Acetoacetate (R01360, EC 4.1.3.4). Catalysed by hydroxymethylglutaryl-CoA lyase: GBC03_08125.
  Acetoacetyl-CoA <=> Acetoacetate. Acetoacetyl-CoA + Acetate <=> Acetoacetate + Acetyl-CoA (R01359, EC 2.8.3.8). Catalysed by acetate CoA/acetoacetate CoA-transferase alpha subunit: atoD (GBC03_02740), atoD (GBC03_13210); acetate CoA/acetoacetate CoA-transferase beta subunit: GBC03_02745, GBC03_13205; acetate CoA-transferase: GBC03_18530.
  Succinate <=> Fumarate. Quinone + Succinate <=> Hydroquinone + Fumarate (R02164, EC 1.3.5.1). Catalysed by succinate dehydrogenase flavoprotein subunit: sdhA (GBC03_22380); succinate dehydrogenase iron-sulfur subunit: sdhB (GBC03_22375); succinate dehydrogenase cytochrome b subunit: sdhC (GBC03_22390); succinate dehydrogenase membrane anchor subunit: sdhD (GBC03_22385); succinate dehydrogenase flavoprotein subunit: frdA (GBC03_07255); succinate dehydrogenase iron-sulfur subunit: GBC03_07250; succinate dehydrogenase subunit C: frdC (GBC03_07245); succinate dehydrogenase subunit D: frdD (GBC03_07240).
  (R)-Malate <=> Pyruvate. (R)-Malate + NAD+ <=> Pyruvate + CO2 + NADH + H+ (R00215, EC 1.1.1.83). Catalysed by tartrate dehydrogenase/decarboxylase / D-malate dehydrogenase: GBC03_15745.
  Pyruvate => Acetyl-CoA. Acetyl-CoA + Formate <=> CoA + Pyruvate (R00212, EC 2.3.1.54). Catalysed by formate C-acetyltransferase: pflB (GBC03_20985), tdcE (GBC03_27715).
  Pyruvate => (S)-2-Acetolactate. (S)-2-Acetolactate + CO2 <=> 2 Pyruvate (R00226, EC 2.2.1.6). Catalysed by acetolactate synthase I/II/III large subunit: ilvB (GBC03_04200), GBC03_04630, ilvI (GBC03_25450); acetolactate synthase I/III small subunit: ilvN (GBC03_04195), ilvN (GBC03_25445); acetolactate synthase II small subunit: ilvM (GBC03_04635).
  (R)-Acetoin <=> (R,R)-Butane-2,3-diol. (R,R)-Butane-2,3-diol + NAD+ <=> (R)-Acetoin + NADH + H+ (R02946, EC 1.1.1.4). Catalysed by meso-butanediol dehydrogenase / (S,S)-butanediol dehydrogenase / diacetyl reductase: GBC03_23065.
  Diacetyl => (R)-Acetoin. (R)-Acetoin + NAD+ <=> Diacetyl + NADH + H+ (R02855, EC 1.1.1.303). Catalysed by meso-butanediol dehydrogenase / (S,S)-butanediol dehydrogenase / diacetyl reductase: GBC03_23065.
  Diacetyl => (S)-Acetoin. Diacetyl + NADH + H+ <=> (S)-Acetoin + NAD+ (R09078, EC 1.1.1.304). Catalysed by meso-butanediol dehydrogenase / (S,S)-butanediol dehydrogenase / diacetyl reductase: GBC03_23065.
  (S)-Acetoin <=> (S,S)-Butane-2,3-diol. (S,S)-Butane-2,3-diol + NAD+ <=> (S)-Acetoin + NADH + H+ (R03707, EC 1.1.1.76). Catalysed by meso-butanediol dehydrogenase / (S,S)-butanediol dehydrogenase / diacetyl reductase: GBC03_23065.
  Pyruvate => Acetyl-CoA. 2 Reduced ferredoxin + Acetyl-CoA + CO2 + 2 H+ <=> 2 Oxidized ferredoxin + Pyruvate + CoA (R01196, EC 1.2.7.1). Catalysed by pyruvate-ferredoxin/flavodoxin oxidoreductase: nifJ (GBC03_16805).
  Butanal => Butanoyl-CoA. Butanal + CoA + NAD+ <=> Butanoyl-CoA + NADH + H+ (R01172, EC 1.2.1.10). Catalysed by acetaldehyde dehydrogenase / alcohol dehydrogenase: adhE (GBC03_16290).
  Butanoyl-CoA <=> Butanoic acid. Butanoyl-CoA + Acetate <=> Butanoic acid + Acetyl-CoA (R01179, EC 2.8.3.8). Catalysed by acetate CoA/acetoacetate CoA-transferase alpha subunit: atoD; acetate CoA/acetoacetate CoA-transferase beta subunit: GBC03_02745, GBC03_13205; acetate CoA-transferase: GBC03_18530.
  Crotonoyl-CoA <=> (S)-3-Hydroxybutanoyl-CoA. (S)-3-Hydroxybutanoyl-CoA <=> Crotonoyl-CoA + H2O (R03026, EC 4.2.1.17). Catalysed by 3-hydroxyacyl-CoA dehydrogenase / enoyl-CoA hydratase / 3-hydroxybutyryl-CoA epimerase: fadJ (GBC03_12650); 3-hydroxyacyl-CoA dehydrogenase / enoyl-CoA hydratase / 3-hydroxybutyryl-CoA epimerase / enoyl-CoA isomerase: fadB (GBC03_05055).
  (S)-3-Hydroxybutanoyl-CoA <=> Acetoacetyl-CoA. (S)-3-Hydroxybutanoyl-CoA + NAD+ <=> Acetoacetyl-CoA + NADH + H+ (R01975, EC 1.1.1.35). Catalysed by 3-hydroxyacyl-CoA dehydrogenase / enoyl-CoA hydratase / 3-hydroxybutyryl-CoA epimerase: fadJ; 3-hydroxyacyl-CoA dehydrogenase / enoyl-CoA hydratase / 3-hydroxybutyryl-CoA epimerase / enoyl-CoA isomerase: fadB.
  (S)-3-Hydroxybutanoyl-CoA <=> (R)-3-Hydroxybutanoyl-CoA (R03276, EC 5.1.2.3). Catalysed by 3-hydroxyacyl-CoA dehydrogenase / enoyl-CoA hydratase / 3-hydroxybutyryl-CoA epimerase: fadJ; 3-hydroxyacyl-CoA dehydrogenase / enoyl-CoA hydratase / 3-hydroxybutyryl-CoA epimerase / enoyl-CoA isomerase: fadB.
  4-Hydroxybutanoic acid <=> Succinate semialdehyde. 4-Hydroxybutanoic acid + NAD+ <=> Succinate semialdehyde + NADH + H+ (R01644, EC 1.1.1.61). Catalysed by 4-hydroxybutyrate dehydrogenase / sulfolactaldehyde 3-reductase: yihU (GBC03_05230).
  Glutaconyl-1-CoA => Crotonoyl-CoA. Glutaconyl-1-CoA <=> Crotonoyl-CoA + CO2 (R03028, EC 1.3.8.6, 7.2.4.5). Catalysed by carboxybiotin decarboxylase: madB (GBC03_24685).
  meso-2,3-Butanediol <=> (R)-Acetoin. meso-2,3-Butanediol + NAD+ <=> (R)-Acetoin + NADH + H+ (R10505, EC 1.1.1.-). Catalysed by meso-butanediol dehydrogenase / (S,S)-butanediol dehydrogenase / diacetyl reductase: GBC03_23065.
